# Protein homeostasis > ubiquitin-proteasome system > N-degron pathways > Arg/N-degron pathway > N-terminal modification > Nt-asparagine amidase (NTAN)

Organism: Avicennia marina
Source: MapMan bin assignment (PLAZA 5.0)

Genes assigned to this bin (1):
- MSTRG.17063

Identifier: 19.2.1.2.1.4
Parent bin: Protein homeostasis > ubiquitin-proteasome system > N-degron pathways > Arg/N-degron pathway > N-terminal modification
